AGORA2 Turicibacter sanguinis ERR1022367: Glycerophospholipid metabolism (part 2 of 2)
Organism: Turicibacter sanguinis ERR1022367
153 reactions and 21 genes.

- 1-isotetradecanoyl-sn-glycerol 3-phosphate (12-methyl-tridecanoyl, iso-C14) + fa1coa,Iso-C14:0 CoA Isotetradecanoyl-CoA → CoA + H+ + 1,2-diisotetradecanoyl-sn-glycerol 3-phosphate (12-methyl-tridecanoyl, iso-C14) in the cytosol. isotetradecanoyl-1-acylglycerol-3-phosphate O-acyltransferase (EC 2.3.1.51), encoded by ERR1022367.contigs.RAST.CDS.2396.
- CTP + H+ + 1,2-diisotetradecanoyl-sn-glycerol 3-phosphate (12-methyl-tridecanoyl, iso-C14) → CDP-1,2-diisotetradecanoylglycerol (12-methyl-tridecanoyl, iso-C14) + Diphosphate in the cytosol. isotetradecanoyl-phosphatidate cytidylyltransferase (EC 2.7.7.41), encoded by ERR1022367.contigs.RAST.CDS.1788.
- CDP-1,2-diisotetradecanoylglycerol (12-methyl-tridecanoyl, iso-C14) + Glycerol 3-phosphate → CMP + H+ + Phosphatidylglycerophosphate (12-methyltridecanoyl, iso-C14) in the cytosol. isotetradecanoyl-CDPdiacylglycerolsn-glycerol-3-phosphate 3-phosphatidyltransferase (EC 2.7.8.5), encoded by ERR1022367.contigs.RAST.CDS.461.
- Glycerol 3-phosphate + H+ + fa3coa,Iso-C15:0 CoA Isopentadecanoyl-CoA → 1-isopentadecanoyl-sn-glycerol 3-phosphate (13-methyl-tetradecanoyl, iso-C15) + CoA in the cytosol. isopentadecanoyl-glycerol-3-phosphate O-acyltransferase (EC 2.3.1.15), encoded by ERR1022367.contigs.RAST.CDS.1584 and ERR1022367.contigs.RAST.CDS.2323.
- 1-isopentadecanoyl-sn-glycerol 3-phosphate (13-methyl-tetradecanoyl, iso-C15) + fa3coa,Iso-C15:0 CoA Isopentadecanoyl-CoA → CoA + H+ + 1,2-diisopentadecanoyl-sn-glycerol 3-phosphate (13-methyl-tetradecanoyl, iso-C15) in the cytosol. isopentadecanoyl-1-acylglycerol-3-phosphate O-acyltransferase (EC 2.3.1.51), encoded by ERR1022367.contigs.RAST.CDS.2396.
- CTP + H+ + 1,2-diisopentadecanoyl-sn-glycerol 3-phosphate (13-methyl-tetradecanoyl, iso-C15) → CDP-1,2-diisopentadecanoylglycerol (13-methyl-tetradecanoyl, iso-C15) + Diphosphate in the cytosol. isopentadecanoyl-phosphatidate cytidylyltransferase (EC 2.7.7.41), encoded by ERR1022367.contigs.RAST.CDS.1788.
- CDP-1,2-diisopentadecanoylglycerol (13-methyl-tetradecanoyl, iso-C15) + Glycerol 3-phosphate → CMP + H+ + Phosphatidylglycerophosphate (13-methyltetradecanoyl, iso-C15) in the cytosol. isopentadecanoyl-CDPdiacylglycerolsn-glycerol-3-phosphate 3-phosphatidyltransferase (EC 2.7.8.5), encoded by ERR1022367.contigs.RAST.CDS.461.
- Glycerol 3-phosphate + H+ + fa6coa,Iso-C16:0 CoA Isohexadecanoyl-CoA → 1-isohexadecanoyl-sn-glycerol 3-phosphate (14-methyl-pentadecanoyl, iso-C16) + CoA in the cytosol. isohexadecanoyl-glycerol-3-phosphate O-acyltransferase (EC 2.3.1.15), encoded by ERR1022367.contigs.RAST.CDS.2323 and ERR1022367.contigs.RAST.CDS.1584.
- 1-isohexadecanoyl-sn-glycerol 3-phosphate (14-methyl-pentadecanoyl, iso-C16) + fa6coa,Iso-C16:0 CoA Isohexadecanoyl-CoA → CoA + H+ + 1,2-diisohexadecanoyl-sn-glycerol 3-phosphate (14-methyl-pentadecanoyl, iso-C16) in the cytosol. isohexadecanoyl-1-acylglycerol-3-phosphate O-acyltransferase (EC 2.3.1.51), encoded by ERR1022367.contigs.RAST.CDS.2396.
- CTP + H+ + 1,2-diisohexadecanoyl-sn-glycerol 3-phosphate (14-methyl-pentadecanoyl, iso-C16) → CDP-1,2-diisohexadecanoylglycerol (14-methyl-pentadecanoyl, iso-C16) + Diphosphate in the cytosol. isohexadecanoyl-phosphatidate cytidylyltransferase (EC 2.7.7.41), encoded by ERR1022367.contigs.RAST.CDS.1788.
- CDP-1,2-diisohexadecanoylglycerol (14-methyl-pentadecanoyl, iso-C16) + Glycerol 3-phosphate → CMP + H+ + Phosphatidylglycerophosphate (14-methylpentadecanoyl, iso-C16) in the cytosol. isohexadecanoyl-CDPdiacylglycerolsn-glycerol-3-phosphate 3-phosphatidyltransferase (EC 2.7.8.5), encoded by ERR1022367.contigs.RAST.CDS.461.
- Glycerol 3-phosphate + fa11coa, Iso-C17:0 CoA Isoheptadecanoyl-CoA → 1-isoheptadecanoyl-sn-glycerol 3-phosphate (15-methyl-hexadecanoyl, iso-C17) + CoA in the cytosol. isoheptadecanoyl-glycerol-3-phosphate O-acyltransferase (EC 2.3.1.15), encoded by ERR1022367.contigs.RAST.CDS.2323 and ERR1022367.contigs.RAST.CDS.1584.
- 1-isoheptadecanoyl-sn-glycerol 3-phosphate (15-methyl-hexadecanoyl, iso-C17) + fa11coa, Iso-C17:0 CoA Isoheptadecanoyl-CoA → CoA + 1,2-diisoheptadecanoyl-sn-glycerol 3-phosphate (15-methyl-hexadecanoyl, iso-C17) in the cytosol. isoheptadecanoyl-1-acylglycerol-3-phosphate O-acyltransferase (EC 2.3.1.51), encoded by ERR1022367.contigs.RAST.CDS.2396.
- CTP + H+ + 1,2-diisoheptadecanoyl-sn-glycerol 3-phosphate (15-methyl-hexadecanoyl, iso-C17) → CDP-1,2-diisoheptadecanoylglycerol (15-methyl-hexadecanoyl, iso-C17) + Diphosphate in the cytosol. isoheptadecanoyl-phosphatidate cytidylyltransferase (EC 2.7.7.41), encoded by ERR1022367.contigs.RAST.CDS.1788.
- CDP-1,2-diisoheptadecanoylglycerol (15-methyl-hexadecanoyl, iso-C17) + Glycerol 3-phosphate → CMP + H+ + Phosphatidylglycerophosphate (15-methyl-hexadecanoyl, iso-C17) in the cytosol. isoheptadecanoyl-CDPdiacylglycerolsn-glycerol-3-phosphate 3-phosphatidyltransferase (EC 2.7.8.5), encoded by ERR1022367.contigs.RAST.CDS.461.
- H2O + Phosphatidylglycerophosphate (15-methyl-hexadecanoyl, iso-C17) → Phosphatidylglycerol (15-methyl-hexadecanoyl, iso-C17) + phosphate in the cytosol. isoheptadecanoyl-Phosphatidylglycerophosphate phosphohydrolase (EC 3.1.3.27), no gene assigned.
- CDP-1,2-diisoheptadecanoylglycerol (15-methyl-hexadecanoyl, iso-C17) + L-serine → CMP + H+ + Phosphatidylserine (15-methyl-hexadecanoyl, iso-C17) in the cytosol. isoheptadecanoyl-CDPdiacylglycerol-serine O-phosphatidyltransferase (EC 2.7.8.8), no gene assigned.
- H+ + Phosphatidylserine (15-methyl-hexadecanoyl, iso-C17) → CO2 + Phosphatidylethanolamine (15-methyl-hexadecanoyl, iso-C17) in the cytosol. isoheptadecanoyl-phosphatidylserine decarboxylase (EC 4.1.1.65), no gene assigned.
- CTP + Glycerol 3-phosphate + H+ → CDPglycerol + Diphosphate in the cytosol. glycerol-3-phosphate cytidylyltransferase (EC 2.7.7.39), encoded by ERR1022367.contigs.RAST.CDS.274.
- Glycerol 3-phosphate + NAD+ ⇌ Dihydroxyacetone phosphate + H+ + NADH in the cytosol. Glycerol-3-Phosphate Dehydrogenase (NAD) (EC 1.1.1.94), encoded by ERR1022367.contigs.RAST.CDS.2371.
- Dihydroxyacetone phosphate + H2O → glycerone + phosphate in the cytosol. Alkaline Phosphatase (EC 3.1.3.1), encoded by ERR1022367.contigs.RAST.CDS.1752.
- Glycerol 3-phosphate + NADP+ → Dihydroxyacetone phosphate + H+ + NADPH in the cytosol. glycerol-3-phosphate dehydrogenase (NADP) (EC 1.1.1.94), encoded by ERR1022367.contigs.RAST.CDS.2371.
- CDP-1,2-dioctadecanoylglycerol + L-serine → CMP + H+ + phosphatidylserine (dioctadecanoyl, n-C18:0) in the cytosol. Phosphatidylserine syntase (n-C18:0) (EC 2.7.8.8), no gene assigned.
- H+ + phosphatidylserine (dioctadecanoyl, n-C18:0) → CO2 + phosphatidylethanolamine (dioctadecanoyl, n-C18:0) in the cytosol. Phosphatidylserine decarboxylase (n-C18:0) (EC 4.1.1.65), no gene assigned.
- 1,2-Dianteisopentadecanoyl-sn-glycerol + UDPglucose ⇌ H+ + Monoglucosyl-1,2 dianteisopentadecanoylglycerol + UDP in the cytosol. anteisopentadecanoyl-UDP-glucosyltransferase (monoglucosyl), encoded by ERR1022367.contigs.RAST.CDS.1868 or ERR1022367.contigs.RAST.CDS.2210.
- Monoglucosyl-1,2 dianteisopentadecanoylglycerol + UDPglucose ⇌ Diglucosyl-1,2 dianteisopentadecanoylglycerol + H+ + UDP in the cytosol. anteisopentadecanoyl-UDP-glucosyltransferase (diglucosyl), encoded by ERR1022367.contigs.RAST.CDS.1868 or ERR1022367.contigs.RAST.CDS.2210.
- Acetyl-CoA + H2O + 2,3,4,5-Tetrahydrodipicolinate ⇌ N Acetyl L 2 amino 6 oxopimelate + CoA in the cytosol. apolipoprotein N acyl transferase (EC 2.3.1.-), encoded by ERR1022367.contigs.RAST.CDS.199.
- 1,2-Diacyl-sn-glycerol (didodecanoyl, n-C12:0) + ATP → ADP + H+ + 1,2-didodecanoyl-sn-glycerol 3-phosphate in the cytosol. diacylglycerol kinase (n-C12:0) (EC 2.7.1.107), encoded by ERR1022367.contigs.RAST.CDS.1577.
- 1,2-Diacyl-sn-glycerol (ditetradecanoyl, n-C14:0) + ATP → ADP + H+ + 1,2-ditetradecanoyl-sn-glycerol 3-phosphate in the cytosol. diacylglycerol kinase (n-C14:0) (EC 2.7.1.107), encoded by ERR1022367.contigs.RAST.CDS.1577.
- 1,2-Diacyl-sn-glycerol (ditetradec-7-enoyl, n-C14:1) + ATP → ADP + H+ + 1,2-ditetradec-7-enoyl-sn-glycerol 3-phosphate in the cytosol. diacylglycerol kinase (n-C14:1) (EC 2.7.1.107), encoded by ERR1022367.contigs.RAST.CDS.1577.
- 1,2-Diacyl-sn-glycerol (dihexadecanoyl, n-C16:0) + ATP → ADP + H+ + 1,2-dihexadecanoyl-sn-glycerol 3-phosphate in the cytosol. diacylglycerol kinase (n-C16:0) (EC 2.7.1.107), encoded by ERR1022367.contigs.RAST.CDS.1577.
- 1,2-Diacyl-sn-glycerol (dihexadec-9-enoyl, n-C16:1) + ATP → ADP + H+ + 1,2-dihexadec-9-enoyl-sn-glycerol 3-phosphate in the cytosol. diacylglycerol kinase (n-C16:1) (EC 2.7.1.107), encoded by ERR1022367.contigs.RAST.CDS.1577.
- 1,2-Diacyl-sn-glycerol (dioctadecanoyl, n-C18:0) + ATP → ADP + H+ + 1,2-dioctadecanoyl-sn-glycerol 3-phosphate in the cytosol. diacylglycerol kinase (n-C18:0) (EC 2.7.1.107), encoded by ERR1022367.contigs.RAST.CDS.1577.
- 1,2-Diacyl-sn-glycerol (dioctadec-11-enoyl, n-C18:1) + ATP → ADP + H+ + 1,2-dioctadec-11-enoyl-sn-glycerol 3-phosphate in the cytosol. diacylglycerol kinase (n-C18:1) (EC 2.7.1.107), encoded by ERR1022367.contigs.RAST.CDS.1577.
- sn-Glycero-3-phosphocholine + H2O → Choline + Glycerol 3-phosphate + H+ in the cytosol. Glycerophosphodiester Phosphodiesterase (Glycerophosphocholine) (EC 3.1.4.2, 3.1.4.46), encoded by ERR1022367.contigs.RAST.CDS.1995 or ERR1022367.contigs.RAST.CDS.1010.
- 1,2-Dianteisoheptadecanoyl-sn-glycerol + ATP → ADP + H+ + 1,2-dianteisoheptadecanoyl-sn-glycerol 3-phosphate (14-methyl-hexadecanoyl, anteiso-C17) in the cytosol. anteisoheptadecanoyl-Diacylglycerol kinase (EC 2.7.1.107), encoded by ERR1022367.contigs.RAST.CDS.1577.
- 1,2-Dianteisopentadecanoyl-sn-glycerol + ATP → ADP + H+ + 1,2-dianteisopentadecanoyl-sn-glycerol 3-phosphate (12-methyl-tetradecanoyl, anteiso-C15) in the cytosol. anteisopentadecanoyl-Diacylglycerol kinase (EC 2.7.1.107), encoded by ERR1022367.contigs.RAST.CDS.1577.
- 1,2-Diisoheptadecanoyl-sn-glycerol + ATP → ADP + H+ + 1,2-diisoheptadecanoyl-sn-glycerol 3-phosphate (15-methyl-hexadecanoyl, iso-C17) in the cytosol. isoheptadecanoyl-Diacylglycerol kinase (EC 2.7.1.107), encoded by ERR1022367.contigs.RAST.CDS.1577.
- 1,2-Diisohexadecanoyl-sn-glycerol + ATP → ADP + H+ + 1,2-diisohexadecanoyl-sn-glycerol 3-phosphate (14-methyl-pentadecanoyl, iso-C16) in the cytosol. isohexadecanoyl-Diacylglycerol kinase (EC 2.7.1.107), encoded by ERR1022367.contigs.RAST.CDS.1577.
- 1,2-Diisopentadecanoyl-sn-glycerol + ATP → ADP + H+ + 1,2-diisopentadecanoyl-sn-glycerol 3-phosphate (13-methyl-tetradecanoyl, iso-C15) in the cytosol. isopentadecanoyl-Diacylglycerol kinase (EC 2.7.1.107), encoded by ERR1022367.contigs.RAST.CDS.1577.
- 1,2-Diisotetradecanoyl-sn-glycerol + ATP → ADP + H+ + 1,2-diisotetradecanoyl-sn-glycerol 3-phosphate (12-methyl-tridecanoyl, iso-C14) in the cytosol. isotetradecanoyl-Diacylglycerol kinase (EC 2.7.1.107), encoded by ERR1022367.contigs.RAST.CDS.1577.
- 1-Acyl-sn-glycero-3-phosphoethanolamine (n-C12:0) + H2O → laurate + sn-Glycero-3-phosphoethanolamine + H+ in the cytosol. Lysophospholipase L1 (2-acylglycerophosphoethanolamine, n-C12:0) (EC 3.1.1.5), encoded by ERR1022367.contigs.RAST.CDS.1794.
- sn-Glycero-3-phosphoethanolamine + H2O → Ethanolamine + Glycerol 3-phosphate + H+ in the cytosol. Glycerophosphodiester phosphodiesterase (Glycerophosphoethanolamine) (EC 3.1.4.46), encoded by ERR1022367.contigs.RAST.CDS.1010 or ERR1022367.contigs.RAST.CDS.1995.
- 1-Acyl-sn-glycero-3-phosphoethanolamine (n-C14:0) + H2O → sn-Glycero-3-phosphoethanolamine + H+ + tetradecanoate (n-C14:0) in the cytosol. Lysophospholipase L1 (2-acylglycerophosphoethanolamine, n-C14:0) (EC 3.1.1.5), encoded by ERR1022367.contigs.RAST.CDS.1794.
- 1-Acyl-sn-glycero-3-phosphoethanolamine (n-C14:1) + H2O → sn-Glycero-3-phosphoethanolamine + H+ + tetradecenoate (n-C14:1) in the cytosol. Lysophospholipase L1 (2-acylglycerophosphoethanolamine, n-C14:1) (EC 3.1.1.5), encoded by ERR1022367.contigs.RAST.CDS.1794.
- 1-Acyl-sn-glycero-3-phosphoethanolamine (n-C16:0) + H2O → sn-Glycero-3-phosphoethanolamine + H+ + Hexadecanoate (n-C16:0) in the cytosol. Lysophospholipase L1 (2-acylglycerophosphoethanolamine, n-C16:0) (EC 3.1.1.5), encoded by ERR1022367.contigs.RAST.CDS.1794.
- 1-Acyl-sn-glycero-3-phosphoethanolamine (n-C16:1) + H2O → sn-Glycero-3-phosphoethanolamine + H+ + Hexadecenoate (n-C16:1) in the cytosol. Lysophospholipase L1 (2-acylglycerophosphoethanolamine, n-C16:1) (EC 3.1.1.5), encoded by ERR1022367.contigs.RAST.CDS.1794.
- 1-Acyl-sn-glycero-3-phosphoethanolamine (n-C18:0) + H2O → sn-Glycero-3-phosphoethanolamine + H+ + octadecanoate (n-C18:0) in the cytosol. Lysophospholipase L1 (2-acylglycerophosphoethanolamine, n-C18:0) (EC 3.1.1.5), encoded by ERR1022367.contigs.RAST.CDS.1794.
- 1-Acyl-sn-glycero-3-phosphoethanolamine (n-C18:1) + H2O → sn-Glycero-3-phosphoethanolamine + H+ + octadecenoate (n-C18:1) in the cytosol. Lysophospholipase L1 (2-acylglycerophosphoethanolamine, n-C18:1) (EC 3.1.1.5), encoded by ERR1022367.contigs.RAST.CDS.1794.
- 1-Acyl-sn-glycero-3-phosphoglycerol (n-C12:0) + H2O → laurate + Glycerophosphoglycerol + H+ in the cytosol. Lysophospholipase L1 (2-acylglycerophosphoglycerol, n-C12:0) (EC 3.1.1.5), encoded by ERR1022367.contigs.RAST.CDS.1794.
- Glycerophosphoglycerol + H2O → Glycerol 3-phosphate + Glycerol + H+ in the cytosol. Glycerophosphodiester phosphodiesterase (Glycerophosphoglycerol) (EC 3.1.4.46), encoded by ERR1022367.contigs.RAST.CDS.1995 or ERR1022367.contigs.RAST.CDS.1010.
- 1-Acyl-sn-glycero-3-phosphoglycerol (n-C14:0) + H2O → Glycerophosphoglycerol + H+ + tetradecanoate (n-C14:0) in the cytosol. Lysophospholipase L1 (2-acylglycerophosphoglycerol, n-C14:0) (EC 3.1.1.5), encoded by ERR1022367.contigs.RAST.CDS.1794.
- 1-Acyl-sn-glycero-3-phosphoglycerol (n-C14:1) + H2O → Glycerophosphoglycerol + H+ + tetradecenoate (n-C14:1) in the cytosol. Lysophospholipase L1 (2-acylglycerophosphoglycerol, n-C14:1) (EC 3.1.1.5), encoded by ERR1022367.contigs.RAST.CDS.1794.
- 1-Acyl-sn-glycero-3-phosphoglycerol (n-C16:0) + H2O → Glycerophosphoglycerol + H+ + Hexadecanoate (n-C16:0) in the cytosol. Lysophospholipase L1 (2-acylglycerophosphoglycerol, n-C16:0) (EC 3.1.1.5), encoded by ERR1022367.contigs.RAST.CDS.1794.
- 1-Acyl-sn-glycero-3-phosphoglycerol (n-C16:1) + H2O → Glycerophosphoglycerol + H+ + Hexadecenoate (n-C16:1) in the cytosol. Lysophospholipase L1 (2-acylglycerophosphoglycerol, n-C16:1) (EC 3.1.1.5), encoded by ERR1022367.contigs.RAST.CDS.1794.
- 1-Acyl-sn-glycero-3-phosphoglycerol (n-C18:0) + H2O → Glycerophosphoglycerol + H+ + octadecanoate (n-C18:0) in the cytosol. Lysophospholipase L1 (2-acylglycerophosphoglycerol, n-C18:0) (EC 3.1.1.5), encoded by ERR1022367.contigs.RAST.CDS.1794.
- 1-Acyl-sn-glycero-3-phosphoglycerol (n-C18:1) + H2O → Glycerophosphoglycerol + H+ + octadecenoate (n-C18:1) in the cytosol. Lysophospholipase L1 (2-acylglycerophosphoglycerol, n-C18:1) (EC 3.1.1.5), encoded by ERR1022367.contigs.RAST.CDS.1794.
- 2-dodecanoyl-sn-glycerol 3-phosphate + H2O → laurate + Glycerol 3-phosphate + 2 H+ in the cytosol. Lysophospholipase L2 (2-acylglycerophosphotidate, n-C12:0) (EC 3.1.1.5), encoded by ERR1022367.contigs.RAST.CDS.1794.
- 2-tetradecanoyl-sn-glycerol 3-phosphate + H2O → Glycerol 3-phosphate + 2 H+ + tetradecanoate (n-C14:0) in the cytosol. Lysophospholipase L2 (2-acylglycerophosphotidate, n-C14:0) (EC 3.1.1.5), encoded by ERR1022367.contigs.RAST.CDS.1794.
- 2-tetradec-7-enoyl-sn-glycerol 3-phosphate + H2O → Glycerol 3-phosphate + 2 H+ + tetradecenoate (n-C14:1) in the cytosol. Lysophospholipase L2 (2-acylglycerophosphotidate, n-C14:1) (EC 3.1.1.5), encoded by ERR1022367.contigs.RAST.CDS.1794.
- 2-hexadecanoyl-sn-glycerol 3-phosphate + H2O → Glycerol 3-phosphate + 2 H+ + Hexadecanoate (n-C16:0) in the cytosol. Lysophospholipase L2 (2-acylglycerophosphotidate, n-C16:0) (EC 3.1.1.5), encoded by ERR1022367.contigs.RAST.CDS.1794.
- 2-hexadec-9-enoyl-sn-glycerol 3-phosphate + H2O → Glycerol 3-phosphate + 2 H+ + Hexadecenoate (n-C16:1) in the cytosol. Lysophospholipase L2 (2-acylglycerophosphotidate, n-C16:1) (EC 3.1.1.5), encoded by ERR1022367.contigs.RAST.CDS.1794.
- 2-octadecanoyl-sn-glycerol 3-phosphate + H2O → Glycerol 3-phosphate + 2 H+ + octadecanoate (n-C18:0) in the cytosol. Lysophospholipase L2 (2-acylglycerophosphotidate, n-C18:0) (EC 3.1.1.5), encoded by ERR1022367.contigs.RAST.CDS.1794.
- 2-octadec-11-enoyl-sn-glycerol 3-phosphate + H2O → Glycerol 3-phosphate + 2 H+ + octadecenoate (n-C18:1) in the cytosol. Lysophospholipase L2 (2-acylglycerophosphotidate, n-C18:1) (EC 3.1.1.5), encoded by ERR1022367.contigs.RAST.CDS.1794.
- 2-Acyl-sn-glycero-3-phosphoethanolamine (n-C12:0) + H2O → laurate + sn-Glycero-3-phosphoethanolamine + H+ in the cytosol. Lysophospholipase L2 (2-acylglycerophosphoethanolamine, n-C12:0) (EC 3.1.1.5), encoded by ERR1022367.contigs.RAST.CDS.1794.
- 2-Acyl-sn-glycero-3-phosphoethanolamine (n-C14:0) + H2O → sn-Glycero-3-phosphoethanolamine + H+ + tetradecanoate (n-C14:0) in the cytosol. Lysophospholipase L2 (2-acylglycerophosphoethanolamine, n-C14:0) (EC 3.1.1.5), encoded by ERR1022367.contigs.RAST.CDS.1794.
- 2-Acyl-sn-glycero-3-phosphoethanolamine (n-C14:1) + H2O → sn-Glycero-3-phosphoethanolamine + H+ + tetradecenoate (n-C14:1) in the cytosol. Lysophospholipase L2 (2-acylglycerophosphoethanolamine, n-C14:1) (EC 3.1.1.5), encoded by ERR1022367.contigs.RAST.CDS.1794.
- 2-Acyl-sn-glycero-3-phosphoethanolamine (n-C16:0) + H2O → sn-Glycero-3-phosphoethanolamine + H+ + Hexadecanoate (n-C16:0) in the cytosol. Lysophospholipase L2 (2-acylglycerophosphoethanolamine, n-C16:0) (EC 3.1.1.5), encoded by ERR1022367.contigs.RAST.CDS.1794.
- 2-Acyl-sn-glycero-3-phosphoethanolamine (n-C16:1) + H2O → sn-Glycero-3-phosphoethanolamine + H+ + Hexadecenoate (n-C16:1) in the cytosol. Lysophospholipase L2 (2-acylglycerophosphoethanolamine, n-C16:1) (EC 3.1.1.5), encoded by ERR1022367.contigs.RAST.CDS.1794.
- 2-Acyl-sn-glycero-3-phosphoethanolamine (n-C18:0) + H2O → sn-Glycero-3-phosphoethanolamine + H+ + octadecanoate (n-C18:0) in the cytosol. Lysophospholipase L2 (2-acylglycerophosphoethanolamine, n-C18:0) (EC 3.1.1.5), encoded by ERR1022367.contigs.RAST.CDS.1794.
- 2-Acyl-sn-glycero-3-phosphoethanolamine (n-C18:1) + H2O → sn-Glycero-3-phosphoethanolamine + H+ + octadecenoate (n-C18:1) in the cytosol. Lysophospholipase L2 (2-acylglycerophosphoethanolamine, n-C18:1) (EC 3.1.1.5), encoded by ERR1022367.contigs.RAST.CDS.1794.
- 2-Acyl-sn-glycero-3-phosphoglycerol (n-C12:0) + H2O → laurate + Glycerophosphoglycerol + H+ in the cytosol. Lysophospholipase L2 (2-acylglycerophosphoglycerol, n-C12:0) (EC 3.1.1.5), encoded by ERR1022367.contigs.RAST.CDS.1794.
- 2-Acyl-sn-glycero-3-phosphoglycerol (n-C14:0) + H2O → Glycerophosphoglycerol + H+ + tetradecanoate (n-C14:0) in the cytosol. Lysophospholipase L2 (2-acylglycerophosphoglycerol, n-C14:0) (EC 3.1.1.5), encoded by ERR1022367.contigs.RAST.CDS.1794.
- 2-Acyl-sn-glycero-3-phosphoglycerol (n-C14:1) + H2O → Glycerophosphoglycerol + H+ + tetradecenoate (n-C14:1) in the cytosol. Lysophospholipase L2 (2-acylglycerophosphoglycerol, n-C14:1) (EC 3.1.1.5), encoded by ERR1022367.contigs.RAST.CDS.1794.
- 2-Acyl-sn-glycero-3-phosphoglycerol (n-C16:0) + H2O → Glycerophosphoglycerol + H+ + Hexadecanoate (n-C16:0) in the cytosol. Lysophospholipase L2 (2-acylglycerophosphoglycerol, n-C16:0) (EC 3.1.1.5), encoded by ERR1022367.contigs.RAST.CDS.1794.
- 2-Acyl-sn-glycero-3-phosphoglycerol (n-C16:1) + H2O → Glycerophosphoglycerol + H+ + Hexadecenoate (n-C16:1) in the cytosol. Lysophospholipase L2 (2-acylglycerophosphoglycerol, n-C16:1) (EC 3.1.1.5), encoded by ERR1022367.contigs.RAST.CDS.1794.
- 2-Acyl-sn-glycero-3-phosphoglycerol (n-C18:0) + H2O → Glycerophosphoglycerol + H+ + octadecanoate (n-C18:0) in the cytosol. Lysophospholipase L2 (2-acylglycerophosphoglycerol, n-C18:0) (EC 3.1.1.5), encoded by ERR1022367.contigs.RAST.CDS.1794.
- 2-Acyl-sn-glycero-3-phosphoglycerol (n-C18:1) + H2O → Glycerophosphoglycerol + H+ + octadecenoate (n-C18:1) in the cytosol. Lysophospholipase L2 (2-acylglycerophosphoglycerol, n-C18:1) (EC 3.1.1.5), encoded by ERR1022367.contigs.RAST.CDS.1794.